Pathway: Protein processing in endoplasmic reticulum - Chlamydotis macqueenii (Macqueen's bustard)
KEGG pathway cmac04141
Organism: Chlamydotis macqueenii (Macqueen's bustard) (Eukaryotes > Animals > Birds > other Neoaves)
Derived from the reference map by orthology, which does not show that the pathway is active here.
Class: Genetic Information Processing > Folding, sorting and degradation

The endoplasmic reticulum (ER) is a subcellular organelle where proteins are folded with the help of lumenal chaperones. Newly synthesized peptides enter the ER via the sec61 pore and are glycosylated. Correctly folded proteins are packaged into transport vesicles that shuttle them to the Golgi complex. Misfolded proteins are retained within the ER lumen in complex with molecular chaperones. Proteins that are terminally misfolded bind to BiP and are directed toward degradation through the proteasome in a process called ER-associated degradation (ERAD). Accumulation of misfolded proteins in the ER causes ER stress and activates a signaling pathway called the unfolded protein response (UPR). In certain severe situations, however, the protective mechanisms activated by the UPR are not sufficient to restore normal ER function and cells die by apoptosis.

Interactions and regulation (reference wiring, genes placed by orthology)
- Key: -> activation, -| inhibition, => induced expression, =| repressed expression, --- binding, -+- dissociation, ..> indirect effect, -/- lost interaction, ... state change.
- SEC13/SEC31B/SEC31A --- SEC23A group (SEC23A, SEC23B, SEC24B, SEC24A, SEC24C, SEC24D); SAR1B
- ERO1A/ERO1B -> P4HB group (P4HB, PDIA6, ERP29, TXNDC5)
- SVIP -| UBXN4 group (UBXN4, UBXN2A, UBXN6, NSFL1C); NPLOC4
- SVIP --- VCP
- UBXN4 group --- VCP
- NPLOC4 --- VCP; UFD1
- EIF2AK3 phosphorylates EIF2S1
- EIF2AK3 -> NFE2L2
- EIF2S1 -> ATF4
- WFS1 -| ATF6
- ERN1 -> TRAF2
- TRAF2 -> MAP3K5
- BCL2 -| BAK1
- BAK1 -> CAPN11/CAPN2

Genes
- SEC61A1 (104475857): protein transport protein Sec61 subunit alpha isoform 1 [K10956]
- SEC61A2 (104486699): LOW QUALITY PROTEIN: protein transport protein Sec61 subunit alpha isoform 2-like [K10956]
- SEC61B (104480331): protein transport protein Sec61 subunit beta [K09481]
- SEC61G (104476235): protein transport protein Sec61 subunit gamma [K07342]
- SEC62 (104474225): translocation protein SEC62 [K12275]
- SEC63 (104485956): translocation protein SEC63 homolog [K09540]
- RPN1 (104477839): dolichyl-diphosphooligosaccharide--protein glycosyltransferase subunit 1 [K12666]
- RPN2 (104473979): dolichyl-diphosphooligosaccharide--protein glycosyltransferase subunit 2 [K12667]
- DDOST (104473322): dolichyl-diphosphooligosaccharide--protein glycosyltransferase 48 kDa subunit [K12670]
- STT3B (104481087): dolichyl-diphosphooligosaccharide--protein glycosyltransferase subunit STT3B [K07151; EC 2.4.99.18]
- STT3A (104487349): dolichyl-diphosphooligosaccharide--protein glycosyltransferase subunit STT3A [K07151; EC 2.4.99.18]
- MAGT1 (104474012): magnesium transporter protein 1 [K19478]
- OSTC (104474721): oligosaccharyltransferase complex subunit OSTC isoform X1 [K26501]
- CKAP4 (104485440): cytoskeleton-associated protein 4 [K13999]
- RRBP1 (104473484): ribosome-binding protein 1 [K14000]
- HYOU1 (104484939): LOW QUALITY PROTEIN: hypoxia up-regulated protein 1 [K09486]
- HSPA5 (104482836): 78 kDa glucose-regulated protein [K09490; EC 5.6.1.10]
- DNAJB11 (104473933): dnaJ homolog subfamily B member 11 [K09517]
- DNAJC1 (104476524): dnaJ homolog subfamily C member 1 [K09521]
- DNAJC3 (104481611): dnaJ homolog subfamily C member 3 [K09523]
- DNAJC10 (104477027): dnaJ homolog subfamily C member 10 [K09530; EC 1.8.4.-]
- HSP90B1 (104473997): endoplasmin [K09487]
- CANX (104487421): LOW QUALITY PROTEIN: calnexin [K08054]
- PDIA3 (104481372): LOW QUALITY PROTEIN: protein disulfide-isomerase A3 [K08056; EC 5.3.4.1]
- MAN1C1 (104478442): mannosyl-oligosaccharide 1,2-alpha-mannosidase IC [K01230; EC 3.2.1.113]
- MAN1A2 (104481794): mannosyl-oligosaccharide 1,2-alpha-mannosidase IB [K01230; EC 3.2.1.113]
- LMAN2 (104474403): vesicular integral-membrane protein VIP36 [K10082]
- LMAN1 (104475845): protein ERGIC-53 [K10080]
- SAR1B (104486675): LOW QUALITY PROTEIN: GTP-binding protein SAR1b [K07953; EC 3.6.5.-]
- SEC13 (104483400): protein SEC13 homolog [K14004]
- SEC31B (104478781): protein transport protein Sec31B [K14005]
- SEC31A (104476501): protein transport protein Sec31A isoform X1 [K14005]
- SEC23A (104473664): protein transport protein Sec23A [K14006]
- SEC23B (104481569): protein transport protein Sec23B [K14006]
- SEC24B (104478226): protein transport protein Sec24B [K14007]
- SEC24A (104473795): protein transport protein Sec24A [K14007]
- SEC24C (104486952): protein transport protein Sec24C isoform X1 [K14007]
- SEC24D (104477377): LOW QUALITY PROTEIN: protein transport protein Sec24D [K14007]
- UGGT2 (104484614): UDP-glucose:glycoprotein glucosyltransferase 2-like [K11718; EC 2.4.1.-]
- UGGT1 (104476187): UDP-glucose:glycoprotein glucosyltransferase 1 [K11718; EC 2.4.1.-]
- EDEM1 (104475781): ER degradation-enhancing alpha-mannosidase-like protein 1 [K10084]
- EDEM2 (104476896): ER degradation-enhancing alpha-mannosidase-like protein 2 [K10085]
- EDEM3 (104476968): ER degradation-enhancing alpha-mannosidase-like protein 3 [K10086]
- P4HB (104474141): protein disulfide-isomerase [K09580; EC 5.3.4.1]
- PDIA6 (104473968): protein disulfide-isomerase A6 [K09584; EC 5.3.4.1]
- ERP29 (104474954): endoplasmic reticulum resident protein 29 [K09586]
- TXNDC5 (104482427): thioredoxin domain-containing protein 5 [K13984; EC 5.3.4.1]
- ERO1A (104483038): ERO1-like protein alpha [K10950; EC 1.8.4.-]
- ERO1B (104479910): ERO1-like protein beta [K10976; EC 1.8.4.-]
- ERLEC1 (104481107): endoplasmic reticulum lectin 1 [K14008]
- SSR1 (104485483): translocon-associated protein subunit alpha [K13249]
- SSR3 (104485792): translocon-associated protein subunit gamma [K13251]
- TRAM1 (104481328): translocating chain-associated membrane protein 1 [K14010]
- 104477733: translocating chain-associated membrane protein 1-like [K14010]
- DERL1 (104487260): derlin-1 [K11519]
- DERL3 (104480389): derlin-2-like [K13989]
- DERL2 (104474434): derlin-2 [K13989]
- UBXN4 (104479708): UBX domain-containing protein 4 [K24348]
- UBXN2A (104474480): UBX domain-containing protein 2A [K24349]
- UBXN6 (104476858): LOW QUALITY PROTEIN: UBX domain-containing protein 6 [K14011]
- NSFL1C (104474138): NSFL1 cofactor p47 [K14012]
- SVIP (104481828): small VCP/p97-interacting protein [K14014]
- VCP (104482205): transitional endoplasmic reticulum ATPase [K13525]
- NPLOC4 (104477463): nuclear protein localization protein 4 homolog [K14015]
- UFD1 (104473657): ubiquitin fusion degradation protein 1 homolog [K14016]
- HSPA8 (104473763): heat shock cognate 71 kDa protein isoform X1 [K03283]
- DNAJA1 (104476788): dnaJ homolog subfamily A member 1 [K09502]
- DNAJA2 (104483589): dnaJ homolog subfamily A member 2 [K09503]
- 104473303: dnaJ homolog subfamily B member 1-like [K09507]
- DNAJB2 (104479803): dnaJ homolog subfamily B member 2 [K09508]
- DNAJB12 (104476253): dnaJ homolog subfamily B member 12-like [K09518]
- DNAJC5B (104474724): LOW QUALITY PROTEIN: cysteine string protein-like [K09525]
- DNAJC5 (104475679): dnaJ homolog subfamily C member 5 [K09525]
- HSP90AA1 (104485736): LOW QUALITY PROTEIN: heat shock protein HSP 90-alpha [K04079]
- HSP90AB1 (104473984): heat shock protein HSP 90-beta isoform X1 [K04079]
- HSPH1 (104474011): heat shock protein 105 kDa [K09485]
- HSPA4L (104486351): heat shock 70 kDa protein 4L [K09485]
- BAG1 (104474484): BAG family molecular chaperone regulator 1 [K09555]
- BAG2 (104484150): BAG family molecular chaperone regulator 2 [K09556]
- CRYAA (104474875): alpha-crystallin A chain [K09541]
- CRYAB (104484732): alpha-crystallin B chain [K09542]
- YOD1 (104473227): ubiquitin thioesterase OTU1 [K13719; EC 3.1.2.-]
- PLAA (104473378): phospholipase A-2-activating protein [K14018]
- RAD23B (104485097): UV excision repair protein RAD23 homolog B [K10839]
- UBQLN4 (104484236): ubiquilin-4 [K04523]
- 104481874: ubiquilin-1-like [K04523]
- UBQLN1 (104474303): ubiquilin-1 [K04523]
- NGLY1 (104476415): peptide-N(4)-(N-acetyl-beta- glucosaminyl)asparagine amidase [K01456; EC 3.5.1.52]
- ATXN3 (104480667): ataxin-3 [K11863; EC 3.4.22.-]
- UBE4B (104472995): ubiquitin conjugation factor E4 B [K10597; EC 2.3.2.27]
- EIF2AK3 (104484752): eukaryotic translation initiation factor 2-alpha kinase 3 [K08860; EC 2.7.11.1]
- EIF2S1 (104473328): eukaryotic translation initiation factor 2 subunit 1 [K03237]
- NFE2L2 (104475637): nuclear factor erythroid 2-related factor 2 isoform X1 [K05638]
- ATF4 (104478786): cyclic AMP-dependent transcription factor ATF-4 [K04374]
- BCL2 (104485178): apoptosis regulator Bcl-2 [K02161]
- ATF6 (104484797): cyclic AMP-dependent transcription factor ATF-6 alpha [K09054]
- WFS1 (104480426): LOW QUALITY PROTEIN: wolframin [K14020]
- MBTPS1 (104477676): LOW QUALITY PROTEIN: membrane-bound transcription factor site-1 protease [K08653; EC 3.4.21.112]
- MBTPS2 (104479632): membrane-bound transcription factor site-2 protease [K07765; EC 3.4.24.85]
- ERN1 (104485114): serine/threonine-protein kinase/endoribonuclease IRE1 [K08852; EC 2.7.11.1, 3.1.26.-]
- TRAF2 (104475837): TNF receptor-associated factor 2 [K03173; EC 2.3.2.27]
- MAP3K5 (104484632): LOW QUALITY PROTEIN: mitogen-activated protein kinase kinase kinase 5-like [K04426; EC 2.7.11.25]
- MAPK9 (104483661): mitogen-activated protein kinase 9 isoform X1 [K04440; EC 2.7.11.24]
- MAPK10 (104476736): mitogen-activated protein kinase 10 [K04440; EC 2.7.11.24]
- MAPK8 (104482156): mitogen-activated protein kinase 8 isoform X1 [K04440; EC 2.7.11.24]
- BAK1 (104477907): bcl-2 homologous antagonist/killer [K14021]
- CAPN11 (104481933): calpain-1 catalytic subunit [K01367; EC 3.4.22.52]
- CAPN2 (104483676): calpain-2 catalytic subunit [K03853; EC 3.4.22.53]
- UBE2J1 (104481614): ubiquitin-conjugating enzyme E2 J1 [K10578; EC 2.3.2.23]
- UBE2J2 (104479564): ubiquitin-conjugating enzyme E2 J2 [K04554; EC 2.3.2.23]
- UBE2G1 (104480609): ubiquitin-conjugating enzyme E2 G1 [K10575; EC 2.3.2.23]
- UBE2G2 (104487497): ubiquitin-conjugating enzyme E2 G2 [K04555; EC 2.3.2.23]
- RNF185 (104474709): E3 ubiquitin-protein ligase RNF185 isoform X1 [K10666; EC 2.3.2.27]
- SELENOS (104481468): selenoprotein S [K14025]
- SEL1L (104487238): protein sel-1 homolog 1 [K14026]
- HERPUD1 (104475994): homocysteine-responsive endoplasmic reticulum-resident ubiquitin-like domain member 1 protein [K14027]
- AMFR (104484763): E3 ubiquitin-protein ligase AMFR [K10636; EC 2.3.2.36]
- UBE2D3 (104483771): ubiquitin-conjugating enzyme E2 D3 [K06689; EC 2.3.2.23]
- UBE2D1 (104474746): ubiquitin-conjugating enzyme E2 D1 [K06689; EC 2.3.2.23]
- UBE2D2 (104476661): ubiquitin-conjugating enzyme E2 D2 [K06689; EC 2.3.2.23]
- CUL1 (104484581): cullin-1 [K03347]
- SKP1 (104487535): S-phase kinase-associated protein 1 [K03094]
- FBXO2 (104477480): F-box only protein 2 [K10099]
- 104474145: F-box only protein 6-like [K10100]
